Glutathione biosynthesis in Rugamonas fusca

Class: Sulfur metabolism. Proteins placed by automatic annotation (unreviewed entries).

Sub-pathway: glutathione from L-cysteine and L-glutamate
Step 1 of 2: glutamate--cysteine ligase (EC 6.3.2.2). Genes: gshA (H3H36_06020, A0A7W2EFD1)
  L-cysteine + L-glutamate + ATP = gamma-L-glutamyl-L-cysteine + ADP + phosphate + H(+) [RHEA:13285]
Step 2 of 2: glutathione synthase (EC 6.3.2.3). Genes: gshB (H3H36_10695, A0A7W2EHD1)
  gamma-L-glutamyl-L-cysteine + glycine + ATP = glutathione + ADP + phosphate + H(+) [RHEA:13557]
